ecModel_batch (Yeast-Species-GEMs, ec_Naumovozyma_castellii_GEM): Pantothenate and CoA biosynthesis
Organism: Naumovozyma castellii
33 reactions and 18 genes.

- 2-dehydropantoate + H+ + NADPH => (R)-pantoate + NADP(+) in the cytoplasm. 2-dehydropantoate 2-reductase (EC 1.1.1.169), encoded by PAN5.
- (R)-pantoate + ATP + beta-alanine => (R)-pantothenate + AMP + diphosphate + H+ in the cytoplasm. pantothenate synthase (EC 6.3.2.1), encoded by PAN6.
- (R)-pantothenate + ATP => (R)-4'-phosphopantothenic acid + ADP + H+ in the cytoplasm. pantothenate kinase (EC 2.7.1.33), encoded by CAB1.
- (R)-4'-phosphopantothenic acid + CTP + L-cysteine => CMP + diphosphate + H+ + N-[(R)-4-phosphonopantothenoyl]-L-cysteine in the cytoplasm. phosphopantothenate-cysteine ligase (EC 6.3.2.5), encoded by CAB2.
- H+ + N-[(R)-4-phosphonopantothenoyl]-L-cysteine => CO2 + pantetheine 4'-phosphate in the cytoplasm. phosphopantothenoylcysteine decarboxylase (EC 4.1.1.36), encoded by (CAB3 and SIS2 and NCAS0G00550) or (CAB3 and SIS2) or (CAB3 and NCAS0G00550) or CAB3.
- ATP + H+ + pantetheine 4'-phosphate => 3'-dephospho-CoA + diphosphate in the cytoplasm. pantetheine-phosphate adenylyltransferase (EC 2.7.7.3), encoded by CAB4.
- (2S)-2-isopropyl-3-oxosuccinate + H+ => 4-methyl-2-oxopentanoate + CO2 in the cytoplasm. 2-oxo-4-methyl-3-carboxypentanoate decarboxylation (EC 2.6.1.42), encoded by BAT2.
- 4-methyl-2-oxopentanoate + L-glutamate => 2-oxoglutarate + L-leucine in the cytoplasm. leucine transaminase (reversible) (EC 2.6.1.42), encoded by BAT2.
- 2-oxoglutarate + L-isoleucine => (S)-3-methyl-2-oxopentanoate + L-glutamate in the cytoplasm. isoleucine transaminase (EC 2.6.1.42), encoded by BAT2.
- (S)-3-methyl-2-oxopentanoate + L-glutamate => 2-oxoglutarate + L-isoleucine in the cytoplasm. isoleucine transaminase (reversible) (EC 2.6.1.42), encoded by BAT2.
- 2-oxoglutarate + L-leucine => 4-methyl-2-oxopentanoate + L-glutamate in the cytoplasm. leucine transaminase (EC 2.6.1.42), encoded by BAT2.
- 3-methyl-2-oxobutanoate + L-glutamate => 2-oxoglutarate + L-valine in the cytoplasm. valine transaminase (reversible) (EC 2.6.1.42), encoded by BAT2.
- 2-oxoglutarate + L-valine => 3-methyl-2-oxobutanoate + L-glutamate in the cytoplasm. valine transaminase (EC 2.6.1.42), encoded by BAT2.
- 3'-dephospho-CoA + ATP => ADP + CoA + H+ in the mitochondrion. dephospho-CoA kinase (EC 2.7.1.24), encoded by CAB5.
- ATP + H+ + L-2-aminoadipate + NADPH => AMP + diphosphate + L-allysine + NADP(+) in the cytoplasm. L-aminoadipate-semialdehyde dehydrogenase (NADPH) (EC 1.2.1.31, 1.2.1.95, 2.7.8.7), encoded by LYS2 and LYS5.
- 2-oxobutanoate + H+ + pyruvate => pmet_r_0016 in the mitochondrion. 2-aceto-2-hydroxybutanoate synthase (arm), encoded by (ILV6 and NCAS0F01500) or NCAS0F01500.
- pmet_r_0016 [mitochondrion] + 1.7253e-05 prot_G0VDA9 [cytoplasm] + 1.7253e-05 prot_G0VGL3 [cytoplasm] => (S)-2-acetyl-2-hydroxybutanoate [mitochondrion] + CO2 [mitochondrion]. 2-aceto-2-hydroxybutanoate synthase (No1), encoded by ILV6 and NCAS0F01500.
- (S)-2-acetyl-2-hydroxybutanoate [mitochondrion] + H+ [mitochondrion] + NADPH [mitochondrion] + 0.00039683 prot_G0VKQ6 [cytoplasm] => (2R,3R)-2,3-dihydroxy-3-methylpentanoate [mitochondrion] + NADP(+) [mitochondrion]. ketol-acid reductoisomerase (2-aceto-2-hydroxybutanoate) (No1), encoded by ILV5.
- (2R,3R)-2,3-dihydroxy-3-methylpentanoate => (S)-3-methyl-2-oxopentanoate + H2O in the mitochondrion. dihydroxy-acid dehydratase (2,3-dihydroxy-3-methylpentanoate) (EC 4.2.1.9), encoded by ILV3.
- (S)-3-methyl-2-oxopentanoate [mitochondrion] + L-glutamate [mitochondrion] + 2.584e-07 prot_G0VL14 [cytoplasm] => 2-oxoglutarate [mitochondrion] + L-isoleucine [mitochondrion]. isoleucine transaminase (reversible) (No1), encoded by BAT1.
- 2-oxoglutarate [mitochondrion] + L-isoleucine [mitochondrion] + 2.584e-07 prot_G0VL14 [cytoplasm] => (S)-3-methyl-2-oxopentanoate [mitochondrion] + L-glutamate [mitochondrion]. isoleucine transaminase (No1), encoded by BAT1.
- 4-methyl-2-oxopentanoate [mitochondrion] + L-glutamate [mitochondrion] + 2.584e-07 prot_G0VL14 [cytoplasm] => 2-oxoglutarate [mitochondrion] + L-leucine [mitochondrion]. leucine transaminase (reversible) (No1), encoded by BAT1.
- 2-oxoglutarate [mitochondrion] + L-leucine [mitochondrion] + 3.0933e-07 prot_G0VL14 [cytoplasm] => 4-methyl-2-oxopentanoate [mitochondrion] + L-glutamate [mitochondrion]. leucine transaminase (No1), encoded by BAT1.
- 3-methyl-2-oxobutanoate [mitochondrion] + L-glutamate [mitochondrion] + 2.584e-07 prot_G0VL14 [cytoplasm] => 2-oxoglutarate [mitochondrion] + L-valine [mitochondrion]. valine transaminase, mitochondiral (reversible) (No1), encoded by BAT1.
- 2-oxoglutarate [mitochondrion] + L-valine [mitochondrion] + 2.2474e-07 prot_G0VL14 [cytoplasm] => 3-methyl-2-oxobutanoate [mitochondrion] + L-glutamate [mitochondrion]. valine transaminase, mitochondiral (No1), encoded by BAT1.
- 3-methyl-2-oxobutanoate [mitochondrion] + 5,10-methylenetetrahydrofolate [mitochondrion] + H2O [mitochondrion] + 0.004902 prot_G0VBF0 [cytoplasm] => 2-dehydropantoate [mitochondrion] + THF [mitochondrion]. 3-methyl-2-oxobutanoate hydroxymethyltransferase (No1), encoded by ECM31.
- pmet_r_0016 [mitochondrion] + 1.7253e-05 prot_G0VGL3 [cytoplasm] => (S)-2-acetyl-2-hydroxybutanoate [mitochondrion] + CO2 [mitochondrion]. 2-aceto-2-hydroxybutanoate synthase (No2), encoded by NCAS0F01500.
- (2S)-2-isopropyl-3-oxosuccinate [mitochondrion] + H+ [mitochondrion] + 2.2474e-07 prot_G0VL14 [cytoplasm] => 4-methyl-2-oxopentanoate [mitochondrion] + CO2 [mitochondrion]. 2-oxo-4-methyl-3-carboxypentanoate decarboxylation (No1), encoded by BAT1.
- H+ + 2 pyruvate => pmet_r_0097 in the mitochondrion. acetolactate synthase (arm), encoded by (ILV6 and NCAS0F01500) or NCAS0F01500.
- 3.4507e-05 prot_G0VDA9 [cytoplasm] + 3.4507e-05 prot_G0VGL3 [cytoplasm] + pmet_r_0097 [mitochondrion] => 2-acetyllactic acid [mitochondrion] + CO2 [mitochondrion]. acetolactate synthase (No1), encoded by ILV6 and NCAS0F01500.
- 2-acetyllactic acid [mitochondrion] + H+ [mitochondrion] + NADPH [mitochondrion] + 0.00039683 prot_G0VKQ6 [cytoplasm] => (R)-2,3-dihydroxy-3-methylbutanoate [mitochondrion] + NADP(+) [mitochondrion]. acetohydroxy acid isomeroreductase (No1), encoded by ILV5.
- (R)-2,3-dihydroxy-3-methylbutanoate => 3-methyl-2-oxobutanoate + H2O in the mitochondrion. dihydroxy-acid dehydratase (2,3-dihydroxy-3-methylbutanoate) (EC 4.2.1.9), encoded by ILV3.
- 3.4507e-05 prot_G0VGL3 [cytoplasm] + pmet_r_0097 [mitochondrion] => 2-acetyllactic acid [mitochondrion] + CO2 [mitochondrion]. acetolactate synthase (No2), encoded by NCAS0F01500.

Genes: PAN5, BAT2, CAB5, ILV3, LYS2, LYS5, CAB4, CAB1, PAN6, CAB2, CAB3, SIS2, NCAS0G00550, ILV6, NCAS0F01500, BAT1, ECM31, ILV5